A KEGG organism pathway
Organism: Culex pipiens pallens (northern house mosquito) (Eukaryotes > Animals > Insects > Diptera)
Projected from a reference pathway through KEGG orthologs, so not all of it need apply to this organism.

## Reactions
3-Methyl-2-oxobutanoic acid => L-Valine. L-Valine + 2-Oxoglutarate <=> 3-Methyl-2-oxobutanoic acid + L-Glutamate (R01214, EC 2.6.1.42). Catalysed by branched-chain amino acid aminotransferase: Bcat (120413339).
(S)-3-Methyl-2-oxopentanoic acid => L-Isoleucine. L-Isoleucine + 2-Oxoglutarate <=> (S)-3-Methyl-2-oxopentanoic acid + L-Glutamate (R02199, EC 2.6.1.42). Catalysed by branched-chain amino acid aminotransferase: Bcat.
L-Threonine => 2-Oxobutanoate. L-Threonine <=> 2-Oxobutanoate + Ammonia (R00996, EC 4.3.1.19). Catalysed by threonine dehydratase: 120425675, 120425682.
L-Leucine <=> 4-Methyl-2-oxopentanoate. L-Leucine + 2-Oxoglutarate <=> 4-Methyl-2-oxopentanoate + L-Glutamate (R01090, EC 2.6.1.42). Catalysed by branched-chain amino acid aminotransferase: Bcat.

The pathway described above: Valine, leucine and isoleucine biosynthesis - Culex pipiens pallens (northern house mosquito)
KEGG pathway cpii00290
Class: Metabolism > Amino acid metabolism
